Hydrogen sulfide biosynthesis in Nitrosomonas europaea ATCC 19718

Class: Sulfur metabolism. Proteins placed by automatic annotation (unreviewed entries).

Sub-pathway: hydrogen sulfide from sulfite (NADPH route)
Step 1 of 1: assimilatory sulfite reductase (NADPH) (EC 1.8.1.2). Genes: yvgR (NE0853, Q82W44)
  hydrogen sulfide + 3 NADP(+) + 3 H2O = sulfite + 3 NADPH + 4 H(+) [RHEA:13801]
